A KEGG organism pathway
Organism: Perca fluviatilis (European perch) (Eukaryotes > Animals > Fishes > other Teleostei)
Genes are placed on KEGG's reference pathway by orthology. The organism may not use every step.
Only part of this genome's gene assignments is listed here.

## Genes
  skp1 (120543863): S-phase kinase-associated protein 1 [K03094]
  120562961: casein kinase II subunit beta [K03115]
  csnk2b (120571168): casein kinase II subunit beta [K03115]
  max (120546597): Max protein [K04453]
  120549141: Max protein [K04453]
  ep300a (120551078): E1A/CREB-binding protein [K04498; EC 2.3.1.48]
  crebbpa (120556835): E1A/CREB-binding protein [K04498; EC 2.3.1.48]
  crebbpb (120574423): E1A/CREB-binding protein [K04498; EC 2.3.1.48]
  tfdp1a (120569740): transcription factor Dp-1 [K04683]
  120549589: histone deacetylase 1/2 [K06067; EC 3.5.1.98]
  hdac1 (120571916): histone deacetylase 1/2 [K06067; EC 3.5.1.98]
  yy1b (120547015): transcription factor YY [K09201]
  yy1a (120549224): transcription factor YY [K09201]
  rnf2 (120568470): E3 ubiquitin-protein ligase RNF1/2 [K10695; EC 2.3.2.27]
  120571697: E3 ubiquitin-protein ligase RNF1/2 [K10695; EC 2.3.2.27]
  120548821: histone-binding protein RBBP4 [K10752]
  rbbp4 (120570839): histone-binding protein RBBP4 [K10752]
  ezh2 (120552574): [histone H3]-lysine27 N-trimethyltransferase EZH2 [K11430; EC 2.1.1.356]
  eed (120554781): polycomb protein EED [K11462]
  phf1 (120562971): PHD finger protein 1 [K11467]
  yaf2 (120553437): YY1-associated factor 2 [K11468]
  120564778: YY1-associated factor 2 [K11468]
  pcgf6 (120548054): polycomb group RING finger protein 6 [K11470]
  pcgf5b (120548222): polycomb group RING finger protein 5 [K11489]
  usp7 (120574144): ubiquitin carboxyl-terminal hydrolase 7 [K11838; EC 3.4.19.12]
  tex10 (120562890): pre-rRNA-processing protein IPI1 [K14827]
  wdr5 (120545044): COMPASS component SWD3 [K14963]
  120560229: COMPASS component SWD3 [K14963]
  ezh1 (120574227): [histone H3]-lysine27 N-trimethyltransferase EZH1 [K17451; EC 2.1.1.356]
  auts2a (120544738): autism susceptibility gene 2 protein [K23214]

The pathway described above: Polycomb repressive complex - Perca fluviatilis (European perch)
KEGG pathway pflt03083
Class: Genetic Information Processing > Chromosome
